# Phytohormone action > gibberellin > biosynthesis > ent-kaurene oxidase

Organism: Davidia involucrata
Source: MapMan bin assignment (PLAZA 5.0)

Genes assigned to this bin (4):
Dinv43997, Dinv16175, Dinv43562, Dinv16182

Identifier: 11.6.1.3
Parent bin: Phytohormone action > gibberellin > biosynthesis
